# Protein homeostasis > protein quality control > smallHsp holdase chaperone activities > class-M-I protein

Organism: Spirodela polyrhiza
Source: MapMan bin assignment (MapMan store resource 545)

Genes assigned to this bin (1):
- spipo20g0023600

Identifier: 19.1.8.8
Parent bin: Protein homeostasis > protein quality control > smallHsp holdase chaperone activities
